Target: Mtif2
Organism: Rattus norvegicus (translated from human by orthology)
Identifier: Q68FQ5

Regulation collected from pathway and interaction resources:
1. Binding partners, no direction known: Nfkbib [CancerCellMap, HPRD, NetPath, SPIKE, Wang; PMID 14743216, 17145710]